L-serine biosynthesis in Microterricola viridarii

Class: Amino-acid biosynthesis. Proteins placed by automatic annotation (unreviewed entries).

Sub-pathway: L-serine from 3-phospho-D-glycerate
Step 1 of 3: phosphoglycerate dehydrogenase (EC 1.1.1.95); 2-oxoglutarate reductase (EC 1.1.1.399). Genes: AWU67_03575 (A0A0Y0N6F7), SAMN04489834_1504 (A0A1H1SAP7)
  (2R)-3-phosphoglycerate + NAD(+) = 3-phosphooxypyruvate + NADH + H(+) [RHEA:12641]
  (R)-2-hydroxyglutarate + NAD(+) = 2-oxoglutarate + NADH + H(+) [RHEA:49612]
Step 2 of 3: phosphoserine transaminase (EC 2.6.1.52). Genes: AWU67_10835 (A0A0X8E2I4), SAMN04489834_3099 (A0A1H1YIV6)
  O-phospho-L-serine + 2-oxoglutarate = 3-phosphooxypyruvate + L-glutamate [RHEA:14329]
  4-(phosphooxy)-L-threonine + 2-oxoglutarate = (R)-3-hydroxy-2-oxo-4-phosphooxybutanoate + L-glutamate [RHEA:16573]
Step 3 of 3: phosphoserine phosphatase (EC 3.1.3.3). Genes: AWU67_05915 (A0A0X8E338)
  O-phospho-L-serine + H2O = L-serine + phosphate [RHEA:21208]
  O-phospho-D-serine + H2O = D-serine + phosphate [RHEA:24873]
Step 3 of 3: phosphoserine phosphatase (EC 3.1.3.3). Genes: SAMN04489834_2024 (A0A1H1UJY1)
  O-phospho-D-serine + H2O = D-serine + phosphate [RHEA:24873]
  O-phospho-L-serine + H2O = L-serine + phosphate [RHEA:21208]
